Pyrimidine salvage in Intestinibacillus NTUH-41-i26

Genome GCF_032769475.1 (Clostridia); 5 of 11 orthologous groups present.

- SsnA, Cytosine deaminase (COG0402; EC 3.5.4.1): RX717_RS07390 (WP_242977798.1, 402 aa)
  cytosine + H2O + H(+) = uracil + NH4(+)
- Upp, Uracil phosphoribosyltransferase (COG0035; EC 2.4.2.9): RX717_RS11185 (WP_107631862.1, 209 aa)
  UMP + diphosphate = 5-phospho-alpha-D-ribose 1-diphosphate + uracil
- PyrR, Uracil phosphoribosyltransferase (COG2065; EC 2.4.2.9): RX717_RS15340 (WP_107631405.1, 176 aa)
  UMP + diphosphate = 5-phospho-alpha-D-ribose 1-diphosphate + uracil
- Udk, Uridine kinase (COG0572; EC 2.7.1.48): RX717_RS05350 (WP_199855178.1, 350 aa), RX717_RS09665 (WP_054327331.1, 307 aa)
  (1) uridine + ATP = UMP + ADP + H(+). (2) cytidine + ATP = CMP + ADP + H(+)
- Udp, Uridine phosphorylase (COG2820; EC 2.4.2.3): RX717_RS12230 (WP_054326406.1, 254 aa)
  uridine + phosphate = alpha-D-ribose 1-phosphate + uracil
Not found in this genome: Cdd (COG0295), DeoA (COG0213), NrdB (COG0208), NrdA (COG0209), Tdk (COG1435), URH1 (COG1957)
